Organism: Robiginitalea biformata HTCC2501, genome GCF_000024125.1 (Bacteroidota); 1 of 2 orthologous groups of one pathway present.

- AsnB, Asparagine synthetase B (glutamine-hydrolyzing) (COG0367; EC 6.3.5.4): RB2501_RS06960 (WP_015754059.1, 556 aa)
  L-aspartate + L-glutamine + ATP + H2O = L-asparagine + L-glutamate + AMP + diphosphate + H(+)
Not found in this genome: AsnA (COG2502)

Pathway or system: Asparagine biosynthesis.
